Anaplerotic Reactions in Tistrella mobilis KA081020 065
Subsystem of EMBL GEMs Tistrella mobilis KA081020 065, a genome-scale metabolic model of Tistrella mobilis KA081020 065. It holds 4 reactions and 7 genes.
The model file names no subsystems; reactions are grouped by the subsystem or pathway that their identifiers have in BiGG, VMH, KEGG or MetaCyc, so a group may be only a fragment of its pathway.

reaction | equation | compartment | EC | gene rule | PMID
ME2: Malic enzyme (NADP) | L-Malate + Nicotinamide adenine dinucleotide phosphate -> CO2 + Nicotinamide adenine dinucleotide phosphate - reduced + Pyruvate | cytosol | 1.1.1.40 | WP_014746107.1 or WP_014747017.1 | -
PPA: Inorganic diphosphatase | H2O + Diphosphate -> H+ + 2 Phosphate | cytosol | 3.6.1.1 | WP_014744159.1 or WP_014744954.1 or WP_014745057.1 or ppa | -
PPA2: Inorganic triphosphatase | H2O + Inorganic triphosphate -> H+ + Phosphate + Diphosphate | cytosol | 3.6.1.25 | WP_014744159.1 or WP_014744954.1 or WP_014745057.1 | -
PPC: Phosphoenolpyruvate carboxylase | CO2 + H2O + Phosphoenolpyruvate -> H+ + Oxaloacetate + Phosphate | cytosol | 4.1.1.31 | WP_051045436.1 | -

Genes: WP_014746107.1, WP_014747017.1, WP_014744159.1, WP_014744954.1, WP_014745057.1, ppa, WP_051045436.1